# Taurine and hypotaurine metabolism - Odoribacter splanchnicus
KEGG pathway osp00430
Organism: Odoribacter splanchnicus (Prokaryotes > Bacteria > Bacteroidota > Odoribacter)
Genes are placed on KEGG's reference pathway by orthology. The organism may not use every step.
Class: Metabolism > Metabolism of other amino acids

Phosphate acetyltransferase-acetate kinase pathway, acetyl-CoA => acetate (module M00579, complete in this genome):
1. Acetyl-CoA <=> Acetyl phosphate. Acetyl-CoA + Orthophosphate <=> CoA + Acetyl phosphate (R00230, EC 2.3.1.8). Catalysed by phosphate acetyltransferase: Odosp_0669.
2. Acetyl phosphate <=> Acetate. ATP + Acetate <=> ADP + Acetyl phosphate (R00315, EC 2.7.2.1). Catalysed by acetate kinase: Odosp_0668.

Further reactions:
- L-Cysteate => Taurine. L-Cysteate <=> Taurine + CO2 (R01682, EC 4.1.1.15). Catalysed by glutamate decarboxylase: Odosp_1307.
- L-Alanine <=> Pyruvate. L-Alanine + NAD+ + H2O <=> Pyruvate + Ammonia + NADH + H+ (R00396, EC 1.4.1.1). Catalysed by alanine dehydrogenase: Odosp_0782.
- 3-Sulfino-L-alanine => Hypotaurine. 3-Sulfino-L-alanine <=> Hypotaurine + CO2 (R02466, EC 4.1.1.15). Catalysed by glutamate decarboxylase: Odosp_1307.

Modules complete in this genome:
- Phosphate acetyltransferase-acetate kinase pathway, acetyl-CoA => acetate (M00579)
